L-homocysteine biosynthesis in Nadsonia fulvescens var. elongata DSM 6958

Class: Amino-acid biosynthesis. Proteins placed by automatic annotation (unreviewed entries).

Sub-pathway: L-homocysteine from S-adenosyl-L-homocysteine
Step 1 of 1: adenosylhomocysteinase (EC 3.13.2.1). Genes: NADFUDRAFT_46565 (A0A1E3PL10)
  S-adenosyl-L-homocysteine + H2O = L-homocysteine + adenosine [RHEA:21708]
